A KEGG organism pathway
Organism: Paenibacillus sp. JDR-2 (Prokaryotes > Bacteria > Bacilli > Paenibacillus)
Projected from a reference pathway through KEGG orthologs, so not all of it need apply to this organism.

[Interactions and regulation (reference wiring, genes placed by orthology)]
Pjdr2_6222 [ptsI]/Pjdr2_3804 [ptsI]/Pjdr2_2007 [ptsI] activates Pjdr2_6221 [ptsH]/Pjdr2_3786 [ptsH]/Pjdr2_2008 [ptsH] by phosphorylation.
Pjdr2_6221 [ptsH]/Pjdr2_3786 [ptsH]/Pjdr2_2008 [ptsH] activates Pjdr2_2010 [crr], Pjdr2_2009 [nagE], Pjdr2_5109 [celB], Pjdr2_6224 [cmtB]/Pjdr2_6226 [mtlA] and Pjdr2_3805 [ptsG] by phosphorylation.
Pjdr2_2010 [crr] is linked to D-Glucose 6-phosphate (relation type not given).
Pjdr2_3805 [ptsG] is linked to D-Glucose 6-phosphate (relation type not given).
Pjdr2_2009 [nagE] is linked to N-Acetyl-D-glucosamine 6-phosphate (relation type not given).
Pjdr2_2010 [crr] is linked to Maltose 6'-phosphate/D-Glucose 6-phosphate (relation type not given).
Pjdr2_2010 [crr] is linked to Arbutin 6-phosphate/Salicin 6-phosphate/6-Phospho-beta-D-glucosyl-(1,4)-D-glucose (relation type not given).
Pjdr2_2010 [crr] is linked to N-Acetylmuramic acid 6-phosphate (relation type not given).
Pjdr2_2010 [crr] is linked to alpha,alpha'-Trehalose 6-phosphate (relation type not given).
Pjdr2_6224 [cmtB]/Pjdr2_6226 [mtlA] is linked to D-Mannitol 1-phosphate (relation type not given).
Pjdr2_5109 [celB] is linked to N,N'-Diacetylchitobiose 6'-phosphate/6-Phospho-beta-D-glucosyl-(1,4)-D-glucose (relation type not given).
D-Glucose is linked to Pjdr2_2010 [crr] (relation type not given).
N-Acetyl-D-glucosamine is linked to Pjdr2_2009 [nagE] (relation type not given).
Maltose/D-Glucose is linked to Pjdr2_2010 [crr] (relation type not given).
D-Glucose/D-Glucoside is linked to Pjdr2_3805 [ptsG] (relation type not given).
Arbutin/Salicin/Cellobiose is linked to Pjdr2_2010 [crr] (relation type not given).
alpha,alpha-Trehalose is linked to Pjdr2_2010 [crr] (relation type not given).
N-Acetylmuramate is linked to Pjdr2_2010 [crr] (relation type not given).
Mannitol is linked to Pjdr2_6224 [cmtB]/Pjdr2_6226 [mtlA] (relation type not given).
Cellobiose/Chitobiose is linked to Pjdr2_5109 [celB] (relation type not given).

[Genes]
Pjdr2_6222: phosphoenolpyruvate-protein phosphotransferase [K08483; EC 2.7.3.9]
Pjdr2_3804: phosphoenolpyruvate-protein phosphotransferase [K08483; EC 2.7.3.9]
Pjdr2_2007: phosphoenolpyruvate-protein phosphotransferase [K08483; EC 2.7.3.9]
Pjdr2_6221: Phosphotransferase system, phosphocarrier protein HPr [K02784]
Pjdr2_3786: Phosphotransferase system, phosphocarrier protein HPr [K02784]
Pjdr2_2008: Phosphotransferase system, phosphocarrier protein HPr [K02784]
Pjdr2_3805: PTS system, glucose subfamily, IIA subunit [K20118; EC 2.7.1.199]
Pjdr2_2010: PTS system, glucose subfamily, IIA subunit [K02777; EC 2.7.1.-]
Pjdr2_2009: PTS system, N-acetylglucosamine-specific IIBC subunit [K02804; EC 2.7.1.193]
Pjdr2_6224: Protein-N(pi)-phosphohistidine--sugar phosphotransferase [K02798; EC 2.7.1.197]
Pjdr2_6226: PTS system, mannitol-specific IIC subunit [K02800; EC 2.7.1.197]
Pjdr2_5109: phosphotransferase system EIIC [K02761]

The pathway described above: Phosphotransferase system (PTS) - Paenibacillus sp. JDR-2
KEGG pathway pjd02060
Class: Environmental Information Processing > Membrane transport

The phosphoenolpyruvate (PEP)-dependent phosphotransferase system (PTS) is a major mechanism used by bacteria for uptake of carbohydrates, particularly hexoses, hexitols, and disaccharides, where the source of energy is from PEP. The PTS consists of two general components, enzyme I (EI) and histidine phosphocarrier protein (HPr), and of membrane-bound sugar specific permeases (enzymes II). Each enzyme II (EII) complex consists of one or two hydrophobic integral membrane domains (domains C and D) and two hydrophilic domains (domains A and B). EII complexes may exist as distinct proteins or as a single multidomain protein. The PTS catalyzes the uptake of carbohydrates and their conversion into their respective phosphoesters during transport. There are four successive phosphoryl transfers in the PTS. Initial autophosphorylation of EI, using PEP as a substrate, is followed by transfer of the phosphoryl group from EI to HPr. EIIA catalyzes the self-phosphoryl transfer from HPr after which the phosphoryl group is transferred to histidine or cysteine residues of EIIB. The sugar is transported through the membrane-bound EIIC and is phosphorylated by the appropriate sugar-specific EIIB.
